PWY-8189 in Enterocloster clostridioformis
Subsystem of YL32 (AGStecher/OMM12-Resource), a genome-scale metabolic model of Enterocloster clostridioformis. It holds 3 reactions.

reaction | equation | compartment | EC | gene rule | PMID
rxn05938_c0: pyruvate ferredoxin oxidoreductase | H+ + CO2 + Acetyl-CoA + 2 Reducedferredoxin <-> Pyruvate + CoA + 2 Oxidizedferredoxin | cytosol | 1.2.7.1, 1.2.7.2 | - | -
rxn10951_c0: PDH2 | 2 H+ + Pyruvate + FMN + CoA -> CO2 + Acetyl-CoA + FMNH2 | cytosol | 1.2.7.1, 1.2.7.2 | - | -
rxn05940_c0: 2-oxobutanoate:ferredoxin 2-oxidoreductase (CoA-propionylating) | CoA + 2-Oxobutyrate + 2 Oxidizedferredoxin -> H+ + CO2 + Propionyl-CoA + 2 Reducedferredoxin | cytosol | 1.2.7.1, 1.2.7.2 | - | -